Organism: Wenxinia saemankumensis. Proteins placed by automatic annotation (unreviewed entries).

Sub-pathway: GMP from XMP (L-Gln route)
Step 1 of 1: GMP synthase (glutamine-hydrolyzing) (EC 6.3.5.2). Genes: guaA (SAMN05444417_3234, A0A1M6HHL8)
  XMP + L-glutamine + ATP + H2O = GMP + L-glutamate + AMP + diphosphate + 2 H(+) [RHEA:11680]

Pathway: GMP biosynthesis (purine metabolism) in Wenxinia saemankumensis.
